Steroid degradation - Chitinophaga agri
KEGG pathway chih00984
Organism: Chitinophaga agri (Prokaryotes > Bacteria > Bacteroidota > Chitinophaga)
Derived from the reference map by orthology, which does not show that the pathway is active here.
Class: Metabolism > Xenobiotics biodegradation and metabolism

[Reactions]
* 3-[(3aS,4S,5R,7aS)-5-Hydroxy-7a-methyl-1-oxooctahydro-1H-inden-4-yl]-3-oxopropanoyl-CoA => Acetyl-CoA + (3aS,4S,5R,7aS)-5-Hydroxy-7a-methyl-1-oxooctahydro-1H-indene-4-carboxyl-CoA. 3-[(3aS,4S,5R,7aS)-5-Hydroxy-7a-methyl-1-oxooctahydro-1H-inden-4-yl]-3-oxopropanoyl-CoA + CoA <=> (3aS,4S,5R,7aS)-5-Hydroxy-7a-methyl-1-oxooctahydro-1H-indene-4-carboxyl-CoA + Acetyl-CoA (R13479, EC 2.3.1.16). Catalysed by acetyl-CoA acyltransferase: GWR21_14770.
* 9-Carboxy-6-methyl-3,7-dioxononanoyl-CoA => Acetyl-CoA + 7-Carboxy-4-methyl-5-oxoheptanoyl-CoA. 9-Carboxy-6-methyl-3,7-dioxononanoyl-CoA + CoA <=> 7-Carboxy-4-methyl-5-oxoheptanoyl-CoA + Acetyl-CoA (R13483, EC 2.3.1.16). Catalysed by acetyl-CoA acyltransferase: GWR21_14770.
* 3,24-Dioxocholest-4-en-26-oyl-CoA => Propanoyl-CoA + 3-Oxochol-4-en-24-oyl-CoA. 3,24-Dioxocholest-4-en-26-oyl-CoA + CoA <=> 3-Oxochol-4-en-24-oyl-CoA + Propanoyl-CoA (R13467, EC 2.3.1.16). Catalysed by acetyl-CoA acyltransferase: GWR21_14770.
* 3,22-Dioxochol-4-en-24-oyl-CoA => Acetyl-CoA + 3-Oxopregnene-20-carboxyl-CoA. 3,22-Dioxochol-4-en-24-oyl-CoA + CoA <=> 3-Oxopregnene-20-carboxyl-CoA + Acetyl-CoA (R13471, EC 2.3.1.16). Catalysed by acetyl-CoA acyltransferase: GWR21_14770.
